Riboflavin biosynthesis in Thermanaerovibrio velox DSM 12556

Class: Cofactor biosynthesis. Proteins placed by automatic annotation (unreviewed entries).

Sub-pathway: 2-hydroxy-3-oxobutyl phosphate from D-ribulose 5-phosphate
Step 1 of 1: 3,4-dihydroxy-2-butanone-4-phosphate synthase (EC 4.1.99.12); GTP cyclohydrolase II (EC 3.5.4.25). Genes: ribA (TheveDRAFT_0791, H0URK1)
  D-ribulose 5-phosphate = (2S)-2-hydroxy-3-oxobutyl phosphate + formate + H(+) [RHEA:18457]
  GTP + 4 H2O = 2,5-diamino-6-hydroxy-4-(5-phosphoribosylamino)-pyrimidine + formate + 2 phosphate + 3 H(+) [RHEA:23704]

Sub-pathway: 5-amino-6-(D-ribitylamino)uracil from GTP
Step 2 of 4: diaminohydroxyphosphoribosylaminopyrimidine deaminase (EC 3.5.4.26); 5-amino-6-(5-phosphoribosylamino)uracil reductase (EC 1.1.1.193). Genes: TheveDRAFT_0789 (H0URJ9)
  2,5-diamino-6-hydroxy-4-(5-phosphoribosylamino)-pyrimidine + H2O + H(+) = 5-amino-6-(5-phospho-D-ribosylamino)uracil + NH4(+) [RHEA:21868]
  5-amino-6-(5-phospho-D-ribitylamino)uracil + NADP(+) = 5-amino-6-(5-phospho-D-ribosylamino)uracil + NADPH + H(+) [RHEA:17845]

Sub-pathway: riboflavin from 2-hydroxy-3-oxobutyl phosphate and 5-amino-6-(D-ribitylamino)uracil
Step 1 of 2: 6,7-dimethyl-8-ribityllumazine synthase (EC 2.5.1.78). Genes: ribH (TheveDRAFT_0792, H0URK2)
  (2S)-2-hydroxy-3-oxobutyl phosphate + 5-amino-6-(D-ribitylamino)uracil = 6,7-dimethyl-8-(1-D-ribityl)lumazine + phosphate + 2 H2O + H(+) [RHEA:26152]
